MapMan bin: Photosynthesis > photophosphorylation > photosystem II > repair and reassembly cycle > assembly factor (MET1)
Species: Avicennia marina
Database: MapMan bin assignment (PLAZA 5.0)
Identifier: 1.1.1.4.7
Parent bin: Photosynthesis > photophosphorylation > photosystem II > repair and reassembly cycle

Genes assigned to this bin (1):
- MSTRG.12800
